Propanoate metabolism - Pseudomonas moorei
KEGG pathway pmor00640
Organism: Pseudomonas moorei (Prokaryotes > Bacteria > other Gammaproteobacteria > Pseudomonas)
Genes are placed on KEGG's reference pathway by orthology. The organism may not use every step.
Class: Metabolism > Carbohydrate metabolism

Methylcitrate cycle (module M00982, complete in this genome):
Step 1: Oxaloacetate + Propanoyl-CoA <=> 2-Methylcitrate. 2-Methylcitrate + CoA <=> Propanoyl-CoA + Oxaloacetate + H2O (R00931, EC 2.3.3.5). Catalysed by 2-methylcitrate synthase: prpC (PMm318_A54770).
Step 2: 2-Methylcitrate => 2-Methyl-trans-aconitate. 2-Methylcitrate <=> 2-Methyl-trans-aconitate + H2O (R11263, EC 4.2.1.117). Catalysed by 2-methylcitrate dehydratase (2-methyl-trans-aconitate forming): acnD (PMm318_A54760).
Step 3: 2-Methyl-trans-aconitate <=> (Z)-But-2-ene-1,2,3-tricarboxylate (R11264, EC 5.3.3.-). Catalysed by 2-methylaconitate isomerase: prpF (PMm318_A54750).
- Alternative to steps 2-3: 2-Methylcitrate => (Z)-But-2-ene-1,2,3-tricarboxylate. 2-Methylcitrate <=> (Z)-But-2-ene-1,2,3-tricarboxylate + H2O (R04424, EC 4.2.1.79). Catalysed by 2-methylcitrate dehydratase: prpD (PMm318_A54740).
Step 4: (Z)-But-2-ene-1,2,3-tricarboxylate <=> (2S,3R)-3-Hydroxybutane-1,2,3-tricarboxylate. (2S,3R)-3-Hydroxybutane-1,2,3-tricarboxylate <=> (Z)-But-2-ene-1,2,3-tricarboxylate + H2O (R04425, EC 4.2.1.99). Catalysed by aconitate hydratase 2 / 2-methylisocitrate dehydratase: acnB (PMm318_A46440); aconitate hydratase A / 2-methylisocitrate dehydratase: acnA (PMm318_A29870).
Step 5: (2S,3R)-3-Hydroxybutane-1,2,3-tricarboxylate <=> Succinate. (2S,3R)-3-Hydroxybutane-1,2,3-tricarboxylate <=> Pyruvate + Succinate (R00409, EC 4.1.3.30). Catalysed by isocitrate/methylisocitrate lyase: aceA (PMm318_A51390); methylisocitrate lyase: prpB (PMm318_A54780).
Step 6: Succinate => Fumarate. Quinone + Succinate <=> Hydroquinone + Fumarate (R02164, EC 1.3.5.1). Catalysed by succinate dehydrogenase flavoprotein subunit: sdhA (PMm318_A56220); succinate dehydrogenase iron-sulfur subunit: PMm318_A56210; succinate dehydrogenase cytochrome b subunit: PMm318_A56240; succinate dehydrogenase membrane anchor subunit: sdhD (PMm318_A56230).
Step 7: Fumarate => (S)-Malate. (S)-Malate <=> Fumarate + H2O (R01082, EC 4.2.1.2). Catalysed by fumarate hydratase, class I: PMm318_A00520; fumarate hydratase, class II: PMm318_A27540.
Step 8: (S)-Malate => Oxaloacetate. (S)-Malate + Quinone <=> Oxaloacetate + Hydroquinone (R00361, EC 1.1.5.4). Catalysed by malate dehydrogenase (quinone): mqo_1 (PMm318_A02650), mqo_2 (PMm318_A33470).

Further reactions:
- Propanoyl-CoA <=> Propenoyl-CoA. Electron-transferring flavoprotein + Propanoyl-CoA <=> Reduced electron-transferring flavoprotein + Propenoyl-CoA (R04432, EC 1.3.8.1). Catalysed by butyryl-CoA dehydrogenase: PMm318_A41320.
- Propenoyl-CoA <=> 3-Hydroxypropionyl-CoA. 3-Hydroxypropionyl-CoA <=> Propenoyl-CoA + H2O (R03045, EC 4.2.1.17). Catalysed by enoyl-CoA hydratase: PMm318_A41330, PMm318_A53740; 3-hydroxyacyl-CoA dehydrogenase / enoyl-CoA hydratase / 3-hydroxybutyryl-CoA epimerase: PMm318_A55010; 3-hydroxyacyl-CoA dehydrogenase / enoyl-CoA hydratase / 3-hydroxybutyryl-CoA epimerase / enoyl-CoA isomerase: fadB (PMm318_A29980).
- 3-Oxopropanoate => Acetyl-CoA. 3-Oxopropanoate + CoA + NAD+ <=> Acetyl-CoA + CO2 + NADH + H+ (R00705, EC 1.2.1.18, 1.2.1.27). Catalysed by malonate-semialdehyde dehydrogenase (acetylating) / methylmalonate-semialdehyde dehydrogenase: PMm318_A18610, PMm318_A18660, PMm318_A35110, PMm318_A35810, PMm318_A36780.
- 3-Oxopropanoate => Acetyl-CoA. 3-Oxopropanoate + CoA + NADP+ <=> Acetyl-CoA + CO2 + NADPH + H+ (R00706, EC 1.2.1.18). Catalysed by malonate-semialdehyde dehydrogenase (acetylating) / methylmalonate-semialdehyde dehydrogenase: PMm318_A18610, PMm318_A18660, PMm318_A35110, PMm318_A35810, PMm318_A36780.
- Propanoyl-CoA <=> Propionyladenylate. Propionyladenylate + CoA <=> AMP + Propanoyl-CoA (R00926, EC 6.2.1.1). Catalysed by acetyl-CoA synthetase: acs_1 (PMm318_A03630), acs_2 (PMm318_A37490), acsA (PMm318_A39400), PMm318_A41290, acs_3 (PMm318_A59640).
- Propionyladenylate <=> Propanoate. ATP + Propanoate <=> Diphosphate + Propionyladenylate (R01354, EC 6.2.1.1). Catalysed by acetyl-CoA synthetase: acs_1, acs_2, acsA, PMm318_A41290, acs_3.
- Propanoyl phosphate <=> Propanoyl-CoA. Propanoyl-CoA + Orthophosphate <=> Propanoyl phosphate + CoA (R00921, EC 2.3.1.8). Catalysed by phosphate acetyltransferase: pta (PMm318_A20540).
- Thiamin diphosphate + 2-Oxobutanoate => 2-(alpha-Hydroxypropyl)thiamine diphosphate. 2-Oxobutanoate + Thiamin diphosphate <=> 2-(alpha-Hydroxypropyl)thiamine diphosphate + CO2 (R10996, EC 1.2.4.4). Catalysed by 2-oxoisovalerate dehydrogenase E1 component subunit alpha: PMm318_A47020; 2-oxoisovalerate dehydrogenase E1 component subunit beta: PMm318_A47030.
- 2-(alpha-Hydroxypropyl)thiamine diphosphate + Enzyme N6-(lipoyl)lysine <=> Enzyme N6-(S-propyldihydrolipoyl)lysine + Thiamin diphosphate (R10997, EC 1.2.4.4). Catalysed by 2-oxoisovalerate dehydrogenase E1 component subunit alpha: PMm318_A47020; 2-oxoisovalerate dehydrogenase E1 component subunit beta: PMm318_A47030.
- Enzyme N6-(S-propyldihydrolipoyl)lysine => Enzyme N6-(dihydrolipoyl)lysine + Propanoyl-CoA. Propanoyl-CoA + Enzyme N6-(dihydrolipoyl)lysine <=> CoA + Enzyme N6-(S-propyldihydrolipoyl)lysine (R10998, EC 2.3.1.168). Catalysed by 2-oxoisovalerate dehydrogenase E2 component (dihydrolipoyl transacylase): PMm318_A47040.
- Enzyme N6-(dihydrolipoyl)lysine => Enzyme N6-(lipoyl)lysine. Enzyme N6-(dihydrolipoyl)lysine + NAD+ <=> Enzyme N6-(lipoyl)lysine + NADH + H+ (R07618, EC 1.8.1.4). Catalysed by dihydrolipoyl dehydrogenase: lpdA_1 (PMm318_A11680), lpdA_2 (PMm318_A47050), lpdA_3 (PMm318_A56180).
- Propenoyl-CoA => Propanoyl-CoA. Propanoyl-CoA + NADP+ <=> Propenoyl-CoA + NADPH + H+ (R00919, EC 1.3.1.-). Catalysed by acrylyl-CoA reductase (NADPH): PMm318_A40700.
- 3-Oxopropanoate <=> beta-Alanine. L-Alanine + 3-Oxopropanoate <=> Pyruvate + beta-Alanine (R00907, EC 2.6.1.18). Catalysed by beta-alanine--pyruvate transaminase: PMm318_A18600.
- beta-Alanine <=> 3-Oxopropanoate. beta-Alanine + 2-Oxoglutarate <=> 3-Oxopropanoate + L-Glutamate (R00908, EC 2.6.1.19). Catalysed by 4-aminobutyrate aminotransferase / (S)-3-amino-2-methylpropionate transaminase / 5-aminovalerate transaminase: PMm318_A22530.
- Acetyl-CoA => Malonyl-CoA. ATP + Acetyl-CoA + HCO3- <=> ADP + Orthophosphate + Malonyl-CoA (R00742, EC 6.4.1.2). Catalysed by acetyl-CoA carboxylase, biotin carboxylase subunit: accC (PMm318_A17940), PMm318_A48240; acetyl-CoA carboxylase carboxyl transferase subunit alpha: accA (PMm318_A23440); acetyl-CoA carboxylase carboxyl transferase subunit beta: accD (PMm318_A30730); acetyl-CoA carboxylase biotin carboxyl carrier protein: accB (PMm318_A17950), PMm318_A48250.
- (S)-Methylmalonate semialdehyde => Propanoyl-CoA. (S)-Methylmalonate semialdehyde + CoA + NAD+ <=> Propanoyl-CoA + CO2 + NADH + H+ (R00935, EC 1.2.1.27). Catalysed by malonate-semialdehyde dehydrogenase (acetylating) / methylmalonate-semialdehyde dehydrogenase: PMm318_A18610, PMm318_A18660, PMm318_A35110, PMm318_A35810, PMm318_A36780.
- Succinate <=> Succinyl-CoA. ATP + Succinate + CoA <=> ADP + Orthophosphate + Succinyl-CoA (R00405, EC 6.2.1.5). Catalysed by succinyl-CoA synthetase alpha subunit: sucD (PMm318_A56160); succinyl-CoA synthetase beta subunit: sucC (PMm318_A56170).
- Glycerone phosphate => Methylglyoxal. Glycerone phosphate <=> Methylglyoxal + Orthophosphate (R01016, EC 4.2.3.3). Catalysed by methylglyoxal synthase: PMm318_A60450.

Modules complete in this genome:
- Methylcitrate cycle (M00982)
